Organism: Ferrimonas lipolytica. Proteins placed by automatic annotation (unreviewed entries).

Sub-pathway: L-glutamate from L-proline
Step 2 of 2: L-glutamate gamma-semialdehyde dehydrogenase (EC 1.2.1.88); proline dehydrogenase (EC 1.5.5.2). Genes: putA (HER31_13090, A0A6H1UGM1)
  L-glutamate 5-semialdehyde + NAD(+) + H2O = L-glutamate + NADH + 2 H(+) [RHEA:30235]
  L-proline + a quinone = (S)-1-pyrroline-5-carboxylate + a quinol + H(+) [RHEA:23784]

Pathway: L-proline degradation into L-glutamate (amino-acid degradation) in Ferrimonas lipolytica.
